Photosynthesis > CAM/C4 photosynthesis > phosphoenolpyruvate (PEP) carboxylase activity > PEP carboxylase
Dioscorea dumetorum, MapMan bin assignment (PLAZA 5.0)

Identifier: 1.4.1.1
Parent bin: Photosynthesis > CAM/C4 photosynthesis > phosphoenolpyruvate (PEP) carboxylase activity

Genes assigned to this bin (3):
- DDU556G0929
- DDU622G0003
- DDU879G0553
